Pathway: Novobiocin biosynthesis - Mesobacillus subterraneus
KEGG pathway msut00401
Organism: Mesobacillus subterraneus (Prokaryotes > Bacteria > Bacilli > Mesobacillus)
The steps and any description are KEGG's general ones. This genome's genes are matched to them by orthology.
Class: Metabolism > Biosynthesis of other secondary metabolites

Reactions:
L-Tyrosine <=> 3-(4-Hydroxyphenyl)pyruvate. L-Tyrosine + 2-Oxoglutarate <=> 3-(4-Hydroxyphenyl)pyruvate + L-Glutamate (R00734, EC 2.6.1.1, 2.6.1.9). Catalysed by aspartate aminotransferase: LC048_06660; histidinol-phosphate aminotransferase: hisC (LC048_06520), hisC (LC048_12190).
Prephenate => 3-(4-Hydroxyphenyl)pyruvate. Prephenate + NAD+ <=> 3-(4-Hydroxyphenyl)pyruvate + CO2 + NADH + H+ (R01728, EC 1.3.1.12). Catalysed by prephenate dehydrogenase: LC048_06525.
